Organism: Beta vulgaris
Source: MapMan bin assignment (PLAZA 5.0)

Genes assigned to this bin (1):
- EL10Ac8g20121

MapMan bin: Nutrient uptake > metal homeostasis > iron > iron storage > iron transporter (VIT)
Identifier: 25.4.2.4.3
Parent bin: Nutrient uptake > metal homeostasis > iron > iron storage
